Dimethylallyl diphosphate biosynthesis in Agromyces fucosus

Class: Isoprenoid biosynthesis. Proteins placed by automatic annotation (unreviewed entries).

Sub-pathway: dimethylallyl diphosphate from (2E)-4-hydroxy-3-methylbutenyl diphosphate
Step 1 of 1: 4-hydroxy-3-methylbut-2-enyl diphosphate reductase (EC 1.17.7.4). Genes: ispH (ESP57_17755, A0A4Q2JJY3)
  dimethylallyl diphosphate + 2 oxidized [2Fe-2S]-[ferredoxin] + H2O = (2E)-4-hydroxy-3-methylbut-2-enyl diphosphate + 2 reduced [2Fe-2S]-[ferredoxin] + 2 H(+) [RHEA:24825]
  isopentenyl diphosphate + 2 oxidized [2Fe-2S]-[ferredoxin] + H2O = (2E)-4-hydroxy-3-methylbut-2-enyl diphosphate + 2 reduced [2Fe-2S]-[ferredoxin] + 2 H(+) [RHEA:24488]

Sub-pathway: dimethylallyl diphosphate from isopentenyl diphosphate
Step 1 of 1: isopentenyl-diphosphate Delta-isomerase (EC 5.3.3.2). Genes: idi (ESP57_09255, A0A4Q2JLR8), idi (ESP57_09865, A0A4Q2JQL8)
  isopentenyl diphosphate = dimethylallyl diphosphate [RHEA:23284]
